Selenocysteinyl-tRNA(Sec) biosynthesis in Hericium alpestre

Class: Aminoacyl-tRNA biosynthesis. Proteins placed by automatic annotation (unreviewed entries).

Other members. Genes: EWM64_g9650 (A0A4Y9ZI84), EWM64_g7882 (A0A4Y9ZRK3)
